DTMP biosynthesis via salvage pathway in Janthinobacterium svalbardense

Class: Pyrimidine metabolism. Proteins placed by automatic annotation (unreviewed entries).

Sub-pathway: dTMP from thymine
Step 1 of 2: thymidine phosphorylase (EC 2.4.2.4); pyrimidine-nucleoside phosphorylase (EC 2.4.2.2). Genes: deoA (CNX70_06055, A0A290WSD3)
  thymidine + phosphate = 2-deoxy-alpha-D-ribose 1-phosphate + thymine [RHEA:16037]
